A KEGG organism pathway
Organism: Oligella urethralis (Prokaryotes > Bacteria > Betaproteobacteria > Oligella)
Projected from a reference pathway through KEGG orthologs, so not all of it need apply to this organism.

Reaction sequence 1 (genes listed for only part of it):
Step 1: D-Glucose 1-phosphate => dTDP-glucose. Reaction R02328. No gene is listed for this step.
Step 2: dTDP-glucose => dTDP-4-oxo-6-deoxy-D-glucose. dTDP-glucose <=> dTDP-4-oxo-6-deoxy-D-glucose + H2O (R06513, EC 4.2.1.46). Catalysed by dTDP-glucose 4,6-dehydratase: rfbB (CEQ07_00405).
Step 3: dTDP-4-oxo-6-deoxy-D-glucose <=> dTDP-4-dehydro-beta-L-rhamnose (R06514, EC 5.1.3.13). Catalysed by dTDP-4-dehydrorhamnose 3,5-epimerase: rfbC (CEQ07_00410).
Step 4: dTDP-4-dehydro-beta-L-rhamnose => dTDP-L-rhamnose. dTDP-L-rhamnose + NADP+ <=> dTDP-4-dehydro-beta-L-rhamnose + NADPH + H+ (R02777, EC 1.1.1.133). Catalysed by dTDP-4-dehydrorhamnose reductase: rfbD (CEQ07_00385).

The pathway described above: Polyketide sugar unit biosynthesis - Oligella urethralis
KEGG pathway our00523
Class: Metabolism > Metabolism of terpenoids and polyketides
